EMBL GEMs Prevotella paludivivens DSM 17968 JCM 13650: Lysine biosynthesis
Organism: Prevotella paludivivens DSM 17968 JCM 13650
4 reactions and 3 genes.
The model file names no subsystems; reactions are grouped by the subsystem or pathway that their identifiers have in BiGG, VMH, KEGG or MetaCyc, so a group may be only a fragment of its pathway.

1. Dihydrodipicolinate reductase (NADH) reversible, EC 1.3.1.26
   2,3-Dihydrodipicolinate + H+ + NADH ⇌ NAD+ + 2,3,4,5-Tetrahydrodipicolinate  (cytosol)
   Genes: WP_018463608.1

2. L-2,3,4,5-tetrahydrodipicolinate N2-acetyltransferase, EC 2.3.1.89
   Acetyl-CoA + H2O + 2,3,4,5-Tetrahydrodipicolinate → CoA + N-Acetyl-L-2-amino-6-oxopimelate  (cytosol)
   Genes: WP_018464013.1

3. E N-acetyl-L,L-diaminopimelate aminotransferase, EC 2.6.1.-
   L-Glutamate + N-Acetyl-L-2-amino-6-oxopimelate ⇌ 2-Oxoglutarate + N6-Acetyl-LL-2,6-diaminoheptanedioate  (cytosol)
   Genes: WP_018464337.1

4. N-acetyl-L,L-diaminopimelate deacetylase, EC 3.5.1.47
   H2O + N6-Acetyl-LL-2,6-diaminoheptanedioate ⇌ LL-2,6-Diaminoheptanedioate + Acetate  (cytosol)